Monobactam biosynthesis - Citrobacter pasteurii
KEGG pathway cpar00261
Organism: Citrobacter pasteurii (Prokaryotes > Bacteria > Enterobacteria > Citrobacter)
Derived from the reference map by orthology, which does not show that the pathway is active here.
Class: Metabolism > Biosynthesis of other secondary metabolites

Monobactams are beta-lactam antibiotics containing a monocyclic beta-lactam nucleus, which is structurally different from penicillin and cephalosporin core structures with another fused ring. This diagram shows biosynthesis of nocardicin A, a naturally occurring monobactam, via the pentapeptide formed by condensation of L-4-hydroxyphenylglycine (L-pHPG), L-arginine and L-serine. Other naturally occurring monobactams are also shown but the biosynthetic pathway is not yet fully characterized. Sulfazecin and other 3-aminomonobactamic acid derivatives are derived from serine or threonine, and tabtoxinine-beta-lactam is a phytotoxin. Aztreonam, a synthetic monobactam originally isolated as SQ 26,180 from Chromobacterium violaceum, is the first clinically used monobactam.

## Reactions
* L-Aspartate => 4-Phospho-L-aspartate. ATP + L-Aspartate <=> ADP + 4-Phospho-L-aspartate (R00480, EC 2.7.2.4). Catalysed by aspartate kinase: CUC49_20850; bifunctional aspartokinase / homoserine dehydrogenase 1: CUC49_00010; bifunctional aspartokinase / homoserine dehydrogenase 2: metL (CUC49_20340).
* Sulfate => Adenylyl sulfate. ATP + Sulfate <=> Diphosphate + Adenylyl sulfate (R00529, EC 2.7.7.4). Catalysed by sulfate adenylyltransferase subunit 1: CUC49_14225; sulfate adenylyltransferase subunit 2: CUC49_14230.
* Pyruvate + L-Aspartate 4-semialdehyde => (2S,4S)-4-Hydroxy-2,3,4,5-tetrahydrodipicolinate. L-Aspartate 4-semialdehyde + Pyruvate <=> (2S,4S)-4-Hydroxy-2,3,4,5-tetrahydrodipicolinate + H2O (R10147, EC 4.3.3.7). Catalysed by 4-hydroxy-tetrahydrodipicolinate synthase: CUC49_07750, CUC49_12715.
* (2S,4S)-4-Hydroxy-2,3,4,5-tetrahydrodipicolinate => 2,3,4,5-Tetrahydrodipicolinate. 2,3,4,5-Tetrahydrodipicolinate + NAD+ + H2O <=> (2S,4S)-4-Hydroxy-2,3,4,5-tetrahydrodipicolinate + NADH + H+ (R04198, EC 1.17.1.8). Catalysed by 4-hydroxy-tetrahydrodipicolinate reductase: CUC49_00150.
* (2S,4S)-4-Hydroxy-2,3,4,5-tetrahydrodipicolinate => 2,3,4,5-Tetrahydrodipicolinate. 2,3,4,5-Tetrahydrodipicolinate + NADP+ + H2O <=> (2S,4S)-4-Hydroxy-2,3,4,5-tetrahydrodipicolinate + NADPH + H+ (R04199, EC 1.17.1.8). Catalysed by 4-hydroxy-tetrahydrodipicolinate reductase: CUC49_00150.

## Other genes on the map
* asd (CUC49_17675): aspartate-semialdehyde dehydrogenase [K00133; EC 1.2.1.11]
